Organism: Cupriavidus lacunae. Proteins placed by automatic annotation (unreviewed entries).

Member: 6-carboxytetrahydropterin synthase (EC 4.1.2.50). Genes: DN412_18400 (A0A370NTF9)
  7,8-dihydroneopterin 3'-triphosphate + H2O = 6-carboxy-5,6,7,8-tetrahydropterin + triphosphate + acetaldehyde + 2 H(+) [RHEA:27966]
Member: 7-carboxy-7-deazaguanine synthase (EC 4.3.99.3). Genes: queE (DN412_18405, A0A370NT38)
  6-carboxy-5,6,7,8-tetrahydropterin + H(+) = 7-carboxy-7-carbaguanine + NH4(+) [RHEA:27974]
Member: 7-cyano-7-deazaguanine synthase (EC 6.3.4.20). Genes: queC (DN412_00515, A0A370P2I4)
  7-carboxy-7-carbaguanine + NH4(+) + 2 ATP = 7-cyano-7-carbaguanine + 2 AMP + 2 diphosphate + 2 H(+) [RHEA:27982]

Pathway: 7-cyano-7-deazaguanine biosynthesis (purine metabolism) in Cupriavidus lacunae.
